# One carbon pool by folate - Streptomyces dangxiongensis
KEGG pathway sdd00670
Organism: Streptomyces dangxiongensis (Prokaryotes > Bacteria > Actinomycetota > Streptomyces)
Derived from the reference map by orthology, which does not show that the pathway is active here.
Class: Metabolism > Metabolism of cofactors and vitamins

Methionine degradation (module M00035, complete in this genome):
1) L-Methionine => S-Adenosyl-L-methionine. Orthophosphate + Diphosphate + S-Adenosyl-L-methionine <=> ATP + L-Methionine + H2O (R00177, EC 2.5.1.6). Catalysed by S-adenosylmethionine synthetase: D9753_29550.
2) S-Adenosyl-L-methionine => S-Adenosyl-L-homocysteine. S-Adenosyl-L-methionine + DNA cytosine <=> S-Adenosyl-L-homocysteine + 5-Methylcytosine in DNA (R04858, EC 2.1.1.37). Catalysed by DNA (cytosine-5)-methyltransferase 1: dcm (D9753_14575), dcm (D9753_22140).
3) S-Adenosyl-L-homocysteine => L-Homocysteine. S-Adenosyl-L-homocysteine + H2O <=> Adenosine + L-Homocysteine (R00192, EC 3.13.2.1). Catalysed by adenosylhomocysteinase: D9753_21395.
4) L-Serine + L-Homocysteine => L-Cystathionine. L-Serine + L-Homocysteine <=> L-Cystathionine + H2O (R01290, EC 4.2.1.22). Catalysed by cystathionine beta-synthase: D9753_21105.

C1-unit interconversion, prokaryotes (module M00140, partly present):
1) Tetrahydrofolate <=> 5,10-Methylenetetrahydrofolate. 5,10-Methylenetetrahydrofolate + Glycine + H2O <=> Tetrahydrofolate + L-Serine (R00945, EC 2.1.2.1). Catalysed by glycine hydroxymethyltransferase: D9753_10685, D9753_11395, D9753_13580.
2) 5,10-Methylenetetrahydrofolate <=> 5,10-Methenyltetrahydrofolate. 5,10-Methylenetetrahydrofolate + NADP+ <=> 5,10-Methenyltetrahydrofolate + NADPH (R01220, EC 1.5.1.5). Catalysed by methylenetetrahydrofolate dehydrogenase (NADP+) / methenyltetrahydrofolate cyclohydrolase: D9753_02680, D9753_13670.
3) 5,10-Methenyltetrahydrofolate <=> 10-Formyltetrahydrofolate. 5,10-Methenyltetrahydrofolate + H2O <=> 10-Formyltetrahydrofolate + H+ (R01655, EC 3.5.4.9). Catalysed by methylenetetrahydrofolate dehydrogenase (NADP+) / methenyltetrahydrofolate cyclohydrolase: D9753_02680, D9753_13670.
4) 10-Formyltetrahydrofolate <=> Tetrahydrofolate. Reaction R00943. No gene is listed for this step.

Further reactions:
L-Cystathionine => L-Cysteine. L-Cystathionine + H2O <=> L-Cysteine + Ammonia + 2-Oxobutanoate (R01001, EC 4.4.1.1). Catalysed by cystathionine gamma-lyase: D9753_17885.
Betaine aldehyde => Betaine. Betaine aldehyde + NAD+ + H2O <=> Betaine + NADH + 2 H+ (R02565, EC 1.2.1.8). Catalysed by betaine-aldehyde dehydrogenase: D9753_09815, D9753_13640.
Betaine aldehyde => Betaine. Betaine aldehyde + NADP+ + H2O <=> Betaine + NADPH + 2 H+ (R02566, EC 1.2.1.8). Catalysed by betaine-aldehyde dehydrogenase: D9753_09815, D9753_13640.
5-Methyltetrahydrofolate <=> Tetrahydrofolate. 5-Methyltetrahydrofolate + L-Homocysteine <=> Tetrahydrofolate + L-Methionine (R00946, EC 2.1.1.13). Catalysed by 5-methyltetrahydrofolate--homocysteine methyltransferase: metH (D9753_28575).
Tetrahydrofolate <=> 5,10-Methylenetetrahydrofolate. [Protein]-S8-aminomethyldihydrolipoyllysine + Tetrahydrofolate <=> Dihydrolipoylprotein + 5,10-Methylenetetrahydrofolate + Ammonia (R04125, EC 2.1.2.10). Catalysed by glycine cleavage system T protein (aminomethyltransferase): gcvT (D9753_10675).
5,10-Methylenetetrahydrofolate <=> Tetrahydrofolate. 5,10-Methylenetetrahydrofolate + dUMP + NADPH + H+ <=> Tetrahydrofolate + dTMP + NADP+ (R06613, EC 2.1.1.148). Catalysed by thymidylate synthase (FAD): D9753_09420.
5,10-Methylenetetrahydrofolate => 5-Methyltetrahydrofolate. 5-Methyltetrahydrofolate + NAD+ <=> 5,10-Methylenetetrahydrofolate + NADH + H+ (R07168, EC 1.5.1.54). Catalysed by methylenetetrahydrofolate reductase (NADH): D9753_06100, metF (D9753_26170).
5,10-Methenyltetrahydrofolate => Folinic acid. Folinic acid <=> 5,10-Methenyltetrahydrofolate + H2O (R02300, EC 2.1.2.10). Catalysed by glycine cleavage system T protein (aminomethyltransferase): gcvT.
Folinic acid => 5,10-Methenyltetrahydrofolate. ATP + Folinic acid + H+ <=> ADP + Orthophosphate + 5,10-Methenyltetrahydrofolate (R02301, EC 6.3.3.2). Catalysed by 5-formyltetrahydrofolate cyclo-ligase: D9753_20570.
5,10-Methenyltetrahydrofolate => Tetrahydrofolate. 5'-Phosphoribosylglycinamide + 5,10-Methenyltetrahydrofolate + H2O <=> 5'-Phosphoribosyl-N-formylglycinamide + Tetrahydrofolate (R04326, EC 2.1.2.2). Catalysed by phosphoribosylglycinamide formyltransferase 1: D9753_13830.
10-Formyltetrahydrofolate => Tetrahydrofolate. 10-Formyltetrahydrofolate + H2O <=> Formate + Tetrahydrofolate (R00944, EC 3.5.1.10). Catalysed by formyltetrahydrofolate deformylase: purU (D9753_20010).
10-Formyltetrahydrofolate <=> Tetrahydrofolate. 10-Formyltetrahydrofolate + 5'-Phosphoribosylglycinamide <=> Tetrahydrofolate + 5'-Phosphoribosyl-N-formylglycinamide (R04325, EC 2.1.2.2). Catalysed by phosphoribosylglycinamide formyltransferase 1: D9753_13830.
10-Formyltetrahydrofolate <=> Tetrahydrofolate. 10-Formyltetrahydrofolate + 1-(5'-Phosphoribosyl)-5-amino-4-imidazolecarboxamide <=> Tetrahydrofolate + 1-(5'-Phosphoribosyl)-5-formamido-4-imidazolecarboxamide (R04560, EC 2.1.2.3). Catalysed by phosphoribosylaminoimidazolecarboxamide formyltransferase / IMP cyclohydrolase: purH (D9753_13825).
L-Homocysteine => L-Methionine. S-Methyl-L-methionine + L-Homocysteine <=> 2 L-Methionine (R11063, EC 2.1.1.10). Catalysed by homocysteine S-methyltransferase: D9753_07410.

Other genes on the map:
gcvP (D9753_29995): glycine dehydrogenase (aminomethyl-transferring) [K00281; EC 1.4.4.2]
D9753_07595: dihydrolipoyl dehydrogenase [K00382; EC 1.8.1.4]
lpdA (D9753_25805): dihydrolipoyl dehydrogenase [K00382; EC 1.8.1.4]
gcvH (D9753_10680): glycine cleavage system protein GcvH [K02437]

Modules complete in this genome:
Methionine degradation (M00035)
Cysteine biosynthesis, homocysteine + serine => cysteine (M00338)
Glycine cleavage system (M00621)
